# Protein biosynthesis > translation elongation > eEF2 mRNA-translocation factor activity > regulatory eEF2 diphthamide-modification > diphthine methyl ester synthase (DPH5)

Organism: Arabidopsis thaliana
Source: MapMan bin assignment (PLAZA 5.0)

Genes assigned to this bin (1):
- AT4G31790 (Tetrapyrrole (Corrin/Porphyrin) Methylase)

Identifier: 17.5.2.2.5
Parent bin: Protein biosynthesis > translation elongation > eEF2 mRNA-translocation factor activity > regulatory eEF2 diphthamide-modification
